IMP biosynthesis via salvage pathway in Devosia ginsengisoli

Class: Purine metabolism. Proteins placed by automatic annotation (unreviewed entries).

Sub-pathway: IMP from hypoxanthine
Step 1 of 1: hypoxanthine phosphoribosyltransferase (EC 2.4.2.8). Genes: hpt (FPZ08_12685, A0A5B8LVS8)
  IMP + diphosphate = hypoxanthine + 5-phospho-alpha-D-ribose 1-diphosphate [RHEA:17973]
  GMP + diphosphate = guanine + 5-phospho-alpha-D-ribose 1-diphosphate [RHEA:25424]
